5-phospho-alpha-D-ribose 1-diphosphate biosynthesis in Xanthomonas theicola

Class: Metabolic intermediate biosynthesis. Proteins placed by automatic annotation (unreviewed entries).

Sub-pathway: 5-phospho-alpha-D-ribose 1-diphosphate from D-ribose 5-phosphate (route I)
Step 1 of 1: ribose-phosphate diphosphokinase (EC 2.7.6.1). Genes: prs (XthCFBP4691_15465, A0A2S6ZC53)
  D-ribose 5-phosphate + ATP = 5-phospho-alpha-D-ribose 1-diphosphate + AMP + H(+) [RHEA:15609]
